Transport, periplasmatic in Ralstonia sp 5 7 47FAA (part 2 of 2)
Subsystem of AGORA2 Ralstonia sp 5 7 47FAA, a genome-scale metabolic model of Ralstonia sp 5 7 47FAA, version 2.01. It holds 311 reactions.

- Glycine [extracellular space] <-> Glycine [periplasm]. Glycine diffusion extracellular to periplasm, no gene assigned.
- H2O [extracellular space] <-> H2O [periplasm]. Water diffusion extracellular to periplasm, no gene assigned.
- H2O [periplasm] <-> H2O [cytosol]. H2O Transport via Diffusion, periplasmatic, no gene assigned.
- Hydrogen sulfide [extracellular space] <-> Hydrogen sulfide [periplasm]. Hydrogen sulfide diffusion extracellular to periplasm, no gene assigned.
- Hydrogen sulfide [periplasm] <-> Hydrogen sulfide [cytosol]. h2s transport (diffusion), periplasmatic, no gene assigned.
- Malonate [extracellular space] <-> Malonate [periplasm]. Malonate diffusion extracellular to periplasm, no gene assigned.
- Malonate [periplasm] + Sodium [periplasm] <-> Malonate [cytosol] + Sodium [cytosol]. Transport of malonate [extraorganism-cytosol](secondary symport), periplasmatic, no gene assigned.
- hexanesulfonate [extracellular space] <-> hexanesulfonate [periplasm]. hexanesulfonate diffusion extracellular to periplasm, no gene assigned.
- ATP [cytosol] + H2O [cytosol] + hexanesulfonate [periplasm] -> ADP [cytosol] + H+ [cytosol] + hexanesulfonate [cytosol] + phosphate [cytosol]. hexanesulfonate transport via ABC system, periplasmatic, no gene assigned.
- ATP [cytosol] + H2O [cytosol] + Hg2+ [cytosol] -> ADP [cytosol] + H+ [cytosol] + Hg2+ [periplasm] + phosphate [cytosol]. Mercury (Hg+2) ABC transporter, periplasmatic, no gene assigned.
- Hg2+ [extracellular space] <-> Hg2+ [periplasm]. Hg2+ diffusion extracellular to periplasm, no gene assigned.
- L-histidine [extracellular space] <-> L-histidine [periplasm]. L-histidine diffusion extracellular to periplasm, no gene assigned.
- L-histidine [cytosol] <-> L-histidine [periplasm]. Transport of L-Histidine by Y+ Transporter, periplasmatic, no gene assigned.
- H+ [periplasm] + L-histidine [periplasm] -> H+ [cytosol] + L-histidine [cytosol]. L histidine transport in via proton symport, periplasmatic, no gene assigned.
- Hypoxanthine [extracellular space] <-> Hypoxanthine [periplasm]. Hypoxanthine diffusion extracellular to periplasm, no gene assigned.
- Hypoxanthine [periplasm] <-> Hypoxanthine [cytosol]. Hypoxanthine Transport, periplasmatic, no gene assigned.
- H+ [extracellular space] <-> H+ [periplasm]. proton diffusion extracellular to periplasm, no gene assigned.
- L-isoleucine [extracellular space] <-> L-isoleucine [periplasm]. L-isoleucine diffusion extracellular to periplasm, no gene assigned.
- ATP [cytosol] + H2O [cytosol] + L-isoleucine [periplasm] -> ADP [cytosol] + H+ [cytosol] + L-isoleucine [cytosol] + phosphate [cytosol]. L-isoleucine transport via ABC system, periplasmatic, no gene assigned.
- Isethionic acid [extracellular space] <-> Isethionic acid [periplasm]. Isethionic acid diffusion extracellular to periplasm, no gene assigned.
- ATP [cytosol] + H2O [cytosol] + Isethionic acid [periplasm] -> ADP [cytosol] + H+ [cytosol] + Isethionic acid [cytosol] + phosphate [cytosol]. isethionate transport via ABC system, periplasmatic, no gene assigned.
- potassium [extracellular space] <-> potassium [periplasm]. potassium diffusion extracellular to periplasm, no gene assigned.
- D-lactate [extracellular space] <-> D-lactate [periplasm]. D-lactate diffusion extracellular to periplasm, no gene assigned.
- H+ [periplasm] + D-lactate [periplasm] <-> H+ [cytosol] + D-lactate [cytosol]. D-Lactate Transport via Proton Symport, periplasmatic, no gene assigned.
- L-lactate [extracellular space] <-> L-lactate [periplasm]. L-lactate diffusion extracellular to periplasm, no gene assigned.
- H+ [periplasm] + L-lactate [periplasm] <-> H+ [cytosol] + L-lactate [cytosol]. L-Lactate Reversible Transport via Proton Symport, periplasmatic, no gene assigned.
- Lactose [extracellular space] <-> Lactose [periplasm]. Lactose diffusion extracellular to periplasm, no gene assigned.
- ATP [cytosol] + H2O [cytosol] + Lactose [periplasm] -> ADP [cytosol] + H+ [cytosol] + Lactose [cytosol] + phosphate [cytosol]. lactose transport via ABC system (import), periplasmatic, no gene assigned.
- L-cysteate(1-) [extracellular space] <-> L-cysteate(1-) [periplasm]. L-cysteate(1-) diffusion extracellular to periplasm, no gene assigned.
- L-cysteate(1-) [periplasm] + ATP [cytosol] + H2O [cytosol] -> L-cysteate(1-) [cytosol] + ADP [cytosol] + H+ [cytosol] + phosphate [cytosol]. L-cysteate transport via ABC system, periplasmatic, no gene assigned.
- L-leucine [extracellular space] <-> L-leucine [periplasm]. L-leucine diffusion extracellular to periplasm, no gene assigned.
- ATP [cytosol] + H2O [cytosol] + L-leucine [periplasm] -> ADP [cytosol] + H+ [cytosol] + L-leucine [cytosol] + phosphate [cytosol]. L-leucine transport via ABC system, periplasmatic, no gene assigned.
- L-kynurenine [extracellular space] <-> L-kynurenine [periplasm]. L-kynurenine diffusion extracellular to periplasm, no gene assigned.
- L-kynurenine [periplasm] + H+ [periplasm] <-> L-kynurenine [cytosol] + H+ [cytosol]. L-kynurenine transport in via proton symport reversible, periplasmatic, no gene assigned.
- L-lysine [extracellular space] <-> L-lysine [periplasm]. L-lysine diffusion extracellular to periplasm, no gene assigned.
- maltotriose [extracellular space] <-> maltotriose [periplasm]. maltotriose diffusion extracellular to periplasm, no gene assigned.
- ATP [cytosol] + H2O [cytosol] + maltotriose [periplasm] -> ADP [cytosol] + H+ [cytosol] + maltotriose [cytosol] + phosphate [cytosol]. Maltotriose transport via ABC system, periplasmatic (EC 3.6.3), no gene assigned.
- Maltose [extracellular space] <-> Maltose [periplasm]. Maltose diffusion extracellular to periplasm, no gene assigned.
- ATP [cytosol] + H2O [cytosol] + Maltose [periplasm] -> ADP [cytosol] + H+ [cytosol] + Maltose [cytosol] + phosphate [cytosol]. maltose transport via ABC system, periplasmatic (EC 3.6.3.19), no gene assigned.
- L-malate [extracellular space] <-> L-malate [periplasm]. (S)-malate(2-) diffusion extracellular to periplasm, no gene assigned.
- 2 H+ [periplasm] + L-malate [periplasm] -> 2 H+ [cytosol] + L-malate [cytosol]. Malate transport via proton symport (2 H), periplasmatic, no gene assigned.
- H+ [periplasm] + L-malate [periplasm] <-> H+ [cytosol] + L-malate [cytosol]. L-malate reversible transport via proton symport, periplasmatic, no gene assigned.
- D-Mannose [extracellular space] <-> D-Mannose [periplasm]. D-Mannose diffusion extracellular to periplasm, no gene assigned.
- ATP [cytosol] + H2O [cytosol] + D-Mannose [periplasm] -> ADP [cytosol] + H+ [cytosol] + D-Mannose [cytosol] + phosphate [cytosol]. mannose transport via ABC transporter, periplasmatic, no gene assigned.
- methanol [extracellular space] <-> methanol [periplasm]. methanol diffusion extracellular to periplasm, no gene assigned.
- methanol [periplasm] <-> methanol [cytosol]. Methanol Diffusion, periplasmatic, no gene assigned.
- L-methionyl-L-alanine [extracellular space] <-> L-methionyl-L-alanine [periplasm]. L-methionyl-L-alanine diffusion extracellular to periplasm, no gene assigned.
- ATP [cytosol] + H2O [cytosol] + L-methionyl-L-alanine [periplasm] -> ADP [cytosol] + H+ [cytosol] + L-methionyl-L-alanine [cytosol] + phosphate [cytosol]. L-methionyl-L-alanine transport via ABC system, periplasmatic, no gene assigned.
- L-methionine-R-sulfoxide [extracellular space] <-> L-methionine-R-sulfoxide [periplasm]. L-methionine-R-sulfoxide diffusion extracellular to periplasm, no gene assigned.
- ATP [cytosol] + H2O [cytosol] + L-methionine-R-sulfoxide [periplasm] -> ADP [cytosol] + H+ [cytosol] + L-methionine-R-sulfoxide [cytosol] + phosphate [cytosol]. L-methionine R-oxide transport via ABC system, periplasmatic, no gene assigned.
- L-Methionine Sulfoxide [extracellular space] <-> L-Methionine Sulfoxide [periplasm]. L-Methionine Sulfoxide diffusion extracellular to periplasm, no gene assigned.
- ATP [cytosol] + H2O [cytosol] + L-Methionine Sulfoxide [periplasm] -> ADP [cytosol] + H+ [cytosol] + L-Methionine Sulfoxide [cytosol] + phosphate [cytosol]. L-methionine S-oxide transport via ABC system, periplasmatic, no gene assigned.
- D-Methionine [extracellular space] <-> D-Methionine [periplasm]. D-Methionine diffusion extracellular to periplasm, no gene assigned.
- ATP [cytosol] + H2O [cytosol] + D-Methionine [periplasm] -> ADP [cytosol] + H+ [cytosol] + D-Methionine [cytosol] + phosphate [cytosol]. D-methionine transport via ABC system, periplasmatic, no gene assigned.
- L-methionine [extracellular space] <-> L-methionine [periplasm]. L-methionine diffusion extracellular to periplasm, no gene assigned.
- ATP [cytosol] + H2O [cytosol] + L-methionine [periplasm] -> ADP [cytosol] + H+ [cytosol] + L-methionine [cytosol] + phosphate [cytosol]. L-methionine transport via ABC system, periplasmatic, no gene assigned.
- magnesium [extracellular space] <-> magnesium [periplasm]. magnesium diffusion extracellular to periplasm, no gene assigned.
- ATP [cytosol] + H2O [cytosol] + magnesium [periplasm] -> ADP [cytosol] + H+ [cytosol] + magnesium [cytosol] + phosphate [cytosol]. magnesium transport via ABC system, periplasmatic, no gene assigned.
- magnesium [cytosol] <-> magnesium [periplasm]. magnesium transport in/out via permease (no H+), periplasmatic, no gene assigned.
- Menaquinone 8 [cytosol] <-> Menaquinone 8 [periplasm]. Menaquinone Secretion/ Uptake (Menaquinone 8), periplasmatic, no gene assigned.
- Menaquinone 8 [extracellular space] <-> Menaquinone 8 [periplasm]. Menaquinone 8 diffusion extracellular to periplasm, no gene assigned.
- methylammonium [cytosol] <-> methylammonium [periplasm]. Facilitated Diffusion via Aquaporin into Extracellular Space, periplasmatic, no gene assigned.
- methylammonium [extracellular space] <-> methylammonium [periplasm]. methylammonium diffusion extracellular to periplasm, no gene assigned.
- Mn2+ [extracellular space] <-> Mn2+ [periplasm]. Mn2+ diffusion extracellular to periplasm, no gene assigned.
- H+ [periplasm] + Mn2+ [periplasm] -> H+ [cytosol] + Mn2+ [cytosol]. manganese transport in via proton symport, periplasmatic, no gene assigned.
- 3-(n-Morpholino)Propanesulfonic Acid [extracellular space] <-> 3-(n-Morpholino)Propanesulfonic Acid [periplasm]. 3-(n-Morpholino)Propanesulfonic Acid diffusion extracellular to periplasm, no gene assigned.
- ATP [cytosol] + H2O [cytosol] + 3-(n-Morpholino)Propanesulfonic Acid [periplasm] -> ADP [cytosol] + H+ [cytosol] + 3-(n-Morpholino)Propanesulfonic Acid [cytosol] + phosphate [cytosol]. MOPS transport via ABC system, periplasmatic, no gene assigned.
- methanesulfonate [extracellular space] <-> methanesulfonate [periplasm]. methanesulfonate diffusion extracellular to periplasm, no gene assigned.
- ATP [cytosol] + H2O [cytosol] + methanesulfonate [periplasm] -> ADP [cytosol] + H+ [cytosol] + methanesulfonate [cytosol] + phosphate [cytosol]. methanesulfonate transport via ABC system (periplasm), periplasmatic, no gene assigned.
- Nitrous oxide [extracellular space] <-> Nitrous oxide [periplasm]. Nitrous oxide diffusion extracellular to periplasm, no gene assigned.
- Nitrogen [extracellular space] <-> Nitrogen [periplasm]. Nitrogen diffusion extracellular to periplasm, no gene assigned.
- Sodium [extracellular space] <-> Sodium [periplasm]. Sodium diffusion extracellular to periplasm, no gene assigned.
- H+ [cytosol] + Nicotinate [cytosol] <-> H+ [periplasm] + Nicotinate [periplasm]. Nicotinic acid transport by proton symport reversible, periplasmatic, no gene assigned.
- Nicotinate [extracellular space] <-> Nicotinate [periplasm]. Nicotinate diffusion extracellular to periplasm, no gene assigned.
- H+ [periplasm] + Sodium [cytosol] <-> H+ [cytosol] + Sodium [periplasm]. Sodium Proton Antiporter (H:Na Is 1:1), periplasmatic, no gene assigned.
- Nitrosochloramphenicol [extracellular space] <-> Nitrosochloramphenicol [periplasm]. Nitrosochloramphenicol diffusion extracellular to periplasm, no gene assigned.
- Nitrosochloramphenicol [periplasm] <-> Nitrosochloramphenicol [cytosol]. Nitrosochloramphenicol transport, reversible, hypothetical reaction, periplasmatic, no gene assigned.
- Neoprontosil [extracellular space] <-> Neoprontosil [periplasm]. Neoprontosil diffusion extracellular to periplasm, no gene assigned.
- H+ [periplasm] + Neoprontosil [periplasm] <-> H+ [cytosol] + Neoprontosil [cytosol]. Neoprontosil transport via proton symport, periplasmatic, no gene assigned.
- Ammonium [periplasm] <-> Ammonium [cytosol]. Transport of Ammonium ion, periplasmatic, no gene assigned.
- Ammonium [extracellular space] <-> Ammonium [periplasm]. Ammonium diffusion extracellular to periplasm, no gene assigned.
- Nitrite [extracellular space] <-> Nitrite [periplasm]. Nitrite diffusion extracellular to periplasm, no gene assigned.
- H+ [periplasm] + Nitrite [periplasm] <-> H+ [cytosol] + Nitrite [cytosol]. nitrite transport in via proton symport, reversible, periplasmatic, no gene assigned.
- Nitrite [cytosol] + Nitrate [periplasm] -> Nitrite [periplasm] + Nitrate [cytosol]. nitrate transport in via nitrite antiport, periplasmatic, no gene assigned.
- Nitrate [extracellular space] <-> Nitrate [periplasm]. Nitrate diffusion extracellular to periplasm, no gene assigned.
- ATP [cytosol] + H2O [cytosol] + Nitrate [periplasm] -> ADP [cytosol] + H+ [cytosol] + Nitrate [cytosol] + phosphate [cytosol]. nitrate transport via ABC system, periplasmatic (EC 3.6.3.26), no gene assigned.
- H+ [periplasm] + Nitrate [periplasm] -> H+ [cytosol] + Nitrate [cytosol]. nitrate transport in via proton symport, periplasmatic, no gene assigned.
- Nitric oxide [extracellular space] <-> Nitric oxide [periplasm]. Nitric oxide diffusion extracellular to periplasm, no gene assigned.
- Nitrazepam, Benzalin, Neozepam [extracellular space] <-> Nitrazepam, Benzalin, Neozepam [periplasm]. Nitrazepam, Benzalin, Neozepam diffusion extracellular to periplasm, no gene assigned.
- Nitrazepam, Benzalin, Neozepam [periplasm] <-> Nitrazepam, Benzalin, Neozepam [cytosol]. Nitrazepam transport, reversible, hypothetical reaction, periplasmatic, no gene assigned.
- O2 [extracellular space] <-> O2 [periplasm]. O2 diffusion extracellular to periplasm, no gene assigned.
- O2 [periplasm] <-> O2 [cytosol]. O2 Transport (Diffusion), periplasmatic, no gene assigned.
- Olsalazine [extracellular space] <-> Olsalazine [periplasm]. Olsalazine diffusion extracellular to periplasm, no gene assigned.
- H+ [periplasm] + Olsalazine [periplasm] <-> H+ [cytosol] + Olsalazine [cytosol]. Olsalazine transport via proton symport, periplasmatic, no gene assigned.
- oxalate(2-) [cytosol] -> oxalate(2-) [periplasm]. Oxalate secretion by diffusion, periplasmatic, no gene assigned.
- oxalate(2-) [extracellular space] <-> oxalate(2-) [periplasm]. oxalate(2-) diffusion extracellular to periplasm, no gene assigned.
- phenylacetate [extracellular space] <-> phenylacetate [periplasm]. phenylacetate diffusion extracellular to periplasm, no gene assigned.
- H+ [periplasm] + phenylacetate [periplasm] <-> H+ [cytosol] + phenylacetate [cytosol]. phenylacetate transport in via proton symporter, periplasmatic, no gene assigned.
- Lead [extracellular space] <-> Lead [periplasm]. Lead diffusion extracellular to periplasm, no gene assigned.
- ATP [cytosol] + H2O [cytosol] + Lead [cytosol] -> ADP [cytosol] + H+ [cytosol] + Lead [periplasm] + phosphate [cytosol]. Lead (Pb+2) ABC transporter, periplasmatic, no gene assigned.
- L-phenylalanine [extracellular space] <-> L-phenylalanine [periplasm]. L-phenylalanine diffusion extracellular to periplasm, no gene assigned.
- H+ [periplasm] + L-phenylalanine [periplasm] -> H+ [cytosol] + L-phenylalanine [cytosol]. L-phenylalanine transport via proton symport, periplasmatic, no gene assigned.
- L-phenylalanine [periplasm] <-> L-phenylalanine [cytosol]. Transport of L-Phenylalanine  via Diffusion, periplasmatic, no gene assigned.
- Pimelate [extracellular space] <-> Pimelate [periplasm]. Pimelate diffusion extracellular to periplasm, no gene assigned.
- Pimelate [periplasm] <-> Pimelate [cytosol]. pimelate transport via diffusion, reversible, periplasmatic, no gene assigned.
- ATP [cytosol] + H2O [cytosol] + phosphate [periplasm] -> ADP [cytosol] + H+ [cytosol] + 2 phosphate [cytosol]. phosphate transport via ABC system, periplasmatic, no gene assigned.
- H+ [periplasm] + phosphate [periplasm] <-> H+ [cytosol] + phosphate [cytosol]. Transport of Orthophosphate, periplasmatic, no gene assigned.
- phosphate [extracellular space] <-> phosphate [periplasm]. hydrogenphosphate diffusion extracellular to periplasm, no gene assigned.
- Propionate [extracellular space] <-> Propionate [periplasm]. propionate diffusion extracellular to periplasm, no gene assigned.
- H+ [periplasm] + Propionate [periplasm] -> H+ [cytosol] + Propionate [cytosol]. propionate transport in via proton symport irreversible, periplasmatic, no gene assigned.
- H+ [cytosol] + Diphosphate [cytosol] -> H+ [periplasm] + Diphosphate [periplasm]. Diphosphate export via proton symport, periplasmatic, no gene assigned.
- Diphosphate [extracellular space] <-> Diphosphate [periplasm]. Diphosphate diffusion extracellular to periplasm, no gene assigned.
- Prontosil [extracellular space] <-> Prontosil [periplasm]. Prontosil diffusion extracellular to periplasm, no gene assigned.
- H+ [periplasm] + Prontosil [periplasm] <-> H+ [cytosol] + Prontosil [cytosol]. Prontosil transport via proton symport, periplasmatic, no gene assigned.
- L-proline [extracellular space] <-> L-proline [periplasm]. L-proline diffusion extracellular to periplasm, no gene assigned.
- ATP [cytosol] + H2O [cytosol] + L-proline [periplasm] -> ADP [cytosol] + H+ [cytosol] + phosphate [cytosol] + L-proline [cytosol]. L-proline transport via ABC system, periplasmatic, no gene assigned.
- H+ [periplasm] + L-proline [periplasm] <-> H+ [cytosol] + L-proline [cytosol]. L-Proline Reversible Transport via Proton Symport, periplasmatic, no gene assigned.
- L-proline [cytosol] -> L-proline [periplasm]. L-proline export via diffusion, periplasmatic, no gene assigned.
- Putrescine [extracellular space] <-> Putrescine [periplasm]. Putrescine diffusion extracellular to periplasm, no gene assigned.
- ATP [cytosol] + H2O [cytosol] + Putrescine [periplasm] -> ADP [cytosol] + H+ [cytosol] + phosphate [cytosol] + Putrescine [cytosol]. Putrescine-ABC transport, periplasmatic (EC 3.6.3.31), no gene assigned.
- pullulan (n=1200 repeat units, alpha-1,4 and alph-1,6 bounds) [extracellular space] <-> pullulan (n=1200 repeat units, alpha-1,4 and alph-1,6 bounds) [periplasm]. pullulan (n=1200 repeat units, alpha-1,4 and alph-1,6 bounds) diffusion extracellular to periplasm, no gene assigned.
- Pyruvate [extracellular space] <-> Pyruvate [periplasm]. pyruvate diffusion extracellular to periplasm, no gene assigned.
- R406 [extracellular space] <-> R406 [periplasm]. R406 diffusion extracellular to periplasm, no gene assigned.
- R788 (Fostamatinib) [extracellular space] <-> R788 (Fostamatinib) [periplasm]. R788 (Fostamatinib) diffusion extracellular to periplasm, no gene assigned.
- D-ribose [extracellular space] <-> D-ribose [periplasm]. D-ribose diffusion extracellular to periplasm, no gene assigned.
- ATP [cytosol] + H2O [cytosol] + D-ribose [periplasm] -> ADP [cytosol] + H+ [cytosol] + phosphate [cytosol] + D-ribose [cytosol]. D-ribose transport via ABC system, periplasmatic (EC 3.6.3.17), no gene assigned.
- ATP [cytosol] + H2O [cytosol] + D-ribose [cytosol] -> ADP [cytosol] + H+ [cytosol] + phosphate [cytosol] + D-ribose [periplasm]. D-ribose transport out via ABC system, periplasmatic, no gene assigned.
- Sulfanilamide [extracellular space] <-> Sulfanilamide [periplasm]. Sulfanilamide diffusion extracellular to periplasm, no gene assigned.
- H+ [periplasm] + Sulfanilamide [periplasm] <-> H+ [cytosol] + Sulfanilamide [cytosol]. Sulfanilamide transport via proton symport, periplasmatic, no gene assigned.
- L-serine [extracellular space] <-> L-serine [periplasm]. L-serine diffusion extracellular to periplasm, no gene assigned.
- H+ [periplasm] + L-serine [periplasm] <-> H+ [cytosol] + L-serine [cytosol]. L-serine reversible transport via proton symport, periplasmatic, no gene assigned.
- sulfate [extracellular space] <-> sulfate [periplasm]. sulfate diffusion extracellular to periplasm, no gene assigned.
- H+ [periplasm] + sulfate [periplasm] <-> H+ [cytosol] + sulfate [cytosol]. sulfate transport in via proton symport, periplasmatic, no gene assigned.
- ATP [cytosol] + H2O [cytosol] + sulfate [cytosol] -> ADP [cytosol] + H+ [cytosol] + phosphate [cytosol] + sulfate [periplasm]. Active Transport, periplasmatic, no gene assigned.
- Spermidine [extracellular space] <-> Spermidine [periplasm]. Spermidine diffusion extracellular to periplasm, no gene assigned.
- ATP [cytosol] + H2O [cytosol] + Spermidine [periplasm] -> ADP [cytosol] + H+ [cytosol] + phosphate [cytosol] + Spermidine [cytosol]. spermidine transport via ABC system, periplasmatic (EC 3.6.3.31), no gene assigned.
- Sulfasalazine [extracellular space] <-> Sulfasalazine [periplasm]. Sulfasalazine diffusion extracellular to periplasm, no gene assigned.
- H+ [periplasm] + Sulfasalazine [periplasm] <-> H+ [cytosol] + Sulfasalazine [cytosol]. Sulfasalazine transport via proton symport, periplasmatic, no gene assigned.
- Succinate [extracellular space] <-> Succinate [periplasm]. Succinate diffusion extracellular to periplasm, no gene assigned.
- 2 H+ [periplasm] + Succinate [periplasm] -> 2 H+ [cytosol] + Succinate [cytosol]. succinate transport via proton symport (2 H), periplasmatic, no gene assigned.
- Succinate [cytosol] <-> Succinate [periplasm]. Succinate transport via diffusion, periplasmatic, no gene assigned.
- sulfoacetate [extracellular space] <-> sulfoacetate [periplasm]. sulfoacetate diffusion extracellular to periplasm, no gene assigned.
- ATP [cytosol] + H2O [cytosol] + sulfoacetate [periplasm] -> ADP [cytosol] + H+ [cytosol] + phosphate [cytosol] + sulfoacetate [cytosol]. sulfoacetate transport via ABC system, periplasmatic, no gene assigned.
- Sulfapyridine [extracellular space] <-> Sulfapyridine [periplasm]. Sulfapyridine diffusion extracellular to periplasm, no gene assigned.
- H+ [periplasm] + Sulfapyridine [periplasm] <-> H+ [cytosol] + Sulfapyridine [cytosol]. Sulfapyridine transport via proton symport, periplasmatic, no gene assigned.
- 1,2,4-Triaminobenzene [extracellular space] <-> 1,2,4-Triaminobenzene [periplasm]. 1,2,4-Triaminobenzene diffusion extracellular to periplasm, no gene assigned.
- H+ [periplasm] + 1,2,4-Triaminobenzene [periplasm] <-> H+ [cytosol] + 1,2,4-Triaminobenzene [cytosol]. 1 2 4-Triaminobenzene transport via proton symport, periplasmatic, no gene assigned.
- Taurine [extracellular space] <-> Taurine [periplasm]. Taurine diffusion extracellular to periplasm, no gene assigned.
- ATP [cytosol] + H2O [cytosol] + Taurine [periplasm] -> ADP [cytosol] + H+ [cytosol] + phosphate [cytosol] + Taurine [cytosol]. taurine transport via ABC system, periplasmatic (EC 3.6.3.36), no gene assigned.
- Thiamin [extracellular space] <-> Thiamin [periplasm]. Thiamin diffusion extracellular to periplasm, no gene assigned.
- ATP [cytosol] + H2O [cytosol] + Thiamin [periplasm] -> ADP [cytosol] + H+ [cytosol] + phosphate [cytosol] + Thiamin [cytosol]. thiamine transport via ABC system, periplasmatic, no gene assigned.
- H+ [cytosol] + Thiamin [periplasm] <-> H+ [periplasm] + Thiamin [cytosol]. Thiamine Transport in via Proton Antiport, periplasmatic, no gene assigned.
- thiosulfate(2-) [extracellular space] <-> thiosulfate(2-) [periplasm]. thiosulfate(2-) diffusion extracellular to periplasm, no gene assigned.
- ATP [cytosol] + H2O [cytosol] + thiosulfate(2-) [periplasm] -> ADP [cytosol] + H+ [cytosol] + phosphate [cytosol] + thiosulfate(2-) [cytosol]. thiosulfate transport via ABC system, periplasmatic (EC 3.6.3.25), no gene assigned.
- uracil [extracellular space] <-> uracil [periplasm]. uracil diffusion extracellular to periplasm, no gene assigned.
- H+ [periplasm] + uracil [periplasm] <-> H+ [cytosol] + uracil [cytosol]. uracil transport in via proton symport reversible, periplasmatic, no gene assigned.
- L-valine [extracellular space] <-> L-valine [periplasm]. L-valine diffusion extracellular to periplasm, no gene assigned.
- ATP [cytosol] + H2O [cytosol] + L-valine [periplasm] -> ADP [cytosol] + H+ [cytosol] + phosphate [cytosol] + L-valine [cytosol]. L-valine transport via ABC system, periplasmatic, no gene assigned.
- aldehydo-D-xylose [extracellular space] <-> aldehydo-D-xylose [periplasm]. aldehydo-D-xylose diffusion extracellular to periplasm, no gene assigned.
- ATP [cytosol] + H2O [cytosol] + aldehydo-D-xylose [periplasm] -> ADP [cytosol] + H+ [cytosol] + phosphate [cytosol] + aldehydo-D-xylose [cytosol]. D-xylose transport via ABC system, periplasmatic, no gene assigned.